# Chloroalkane and chloroalkene degradation - Pseudomonas germanica
KEGG pathway pgf00625
Organism: Pseudomonas germanica (Prokaryotes > Bacteria > other Gammaproteobacteria > Pseudomonas)
Genes are placed on KEGG's reference pathway by orthology. The organism may not use every step.
Only part of this genome's gene assignments is listed here.
Class: Metabolism > Xenobiotics biodegradation and metabolism

[Reactions]
  Formaldehyde => Formate. Formaldehyde + NAD+ + H2O <=> Formate + NADH + H+ (R00604, EC 1.2.1.46). Catalysed by glutathione-independent formaldehyde dehydrogenase: fdhA (J0G10_28390).
  trans-3-Chloro-2-propene-1-ol => trans-3-Chloroallyl aldehyde. trans-3-Chloro-2-propene-1-ol + NAD+ <=> trans-3-Chloroallyl aldehyde + NADH + H+ (R05233, EC 1.1.1.1). Catalysed by S-(hydroxymethyl)glutathione dehydrogenase / alcohol dehydrogenase: J0G10_06900; alcohol dehydrogenase: yiaY (J0G10_07855).
  cis-3-Chloro-2-propene-1-ol => cis-3-Chloroallyl aldehyde. cis-3-Chloro-2-propene-1-ol + NAD+ <=> cis-3-Chloroallyl aldehyde + NADH + H+ (R05234, EC 1.1.1.1). Catalysed by S-(hydroxymethyl)glutathione dehydrogenase / alcohol dehydrogenase: J0G10_06900; alcohol dehydrogenase: yiaY.
